Gluconeogenesis in Mucilaginibacter frigoritolerans

Class: Carbohydrate biosynthesis. Proteins placed by automatic annotation (unreviewed entries).

Member: glucose-6-phosphate isomerase (EC 5.3.1.9). Genes: pgi (JN11_00977, A0A562UC84)
  alpha-D-glucose 6-phosphate = beta-D-fructose 6-phosphate [RHEA:11816]
Member: triose-phosphate isomerase (EC 5.3.1.1). Genes: tpiA (JN11_04042, A0A562TSU9)
  D-glyceraldehyde 3-phosphate = dihydroxyacetone phosphate [RHEA:18585]
Member: phosphoenolpyruvate carboxykinase (ATP) (EC 4.1.1.49). Genes: pckA (JN11_02318, A0A562U224)
  oxaloacetate + ATP = phosphoenolpyruvate + ADP + CO2 [RHEA:18617]
